Protein modification > glycosylation > N-linked glycosylation > dolichol-phosphate-linked oligosaccharide precursor assembly > ALG13-ALG14 UDP-N-acetylglucosamine transferase heterodimer > membrane-anchor component ALG14
Panicum hallii, MapMan bin assignment (PLAZA 5.0)

Identifier: 18.1.1.4.2.2
Parent bin: Protein modification > glycosylation > N-linked glycosylation > dolichol-phosphate-linked oligosaccharide precursor assembly > ALG13-ALG14 UDP-N-acetylglucosamine transferase heterodimer

Genes assigned to this bin (2):
- Pahal.1G355600
- Pahal.1G293700
